Carbohydrate-active enzymes of one genome, by CAZy family (locus or protein name [GenBank protein]).
Glycoside Hydrolases (GH) in 24 proteins; GlycosylTransferases (GT) in 30 proteins; Carbohydrate Esterases (CE) in 2 proteins; Carbohydrate-Binding Modules (CBM) in 10 proteins

GH1 (5): LmYK1_01080 (Bglb_1) [BDI00868.1]; LmYK1_04850 [BDI01245.1]; LmYK1_18900 (Bglb_2) [BDI02650.1]; LmYK1_07240 (fragment) [BDI01484.1]; LmYK1_07250 (fragment) [BDI01485.1]
GH2 (1): LmYK1_15640 (LacZ) [BDI02324.1]
GH4 (1): LmYK1_01400 [BDI00900.1]
GH13 (5): LmYK1_02450 [BDI01005.1]; LmYK1_16370 (ApU) (fragment) [BDI02397.1]; LmYK1_05760 [BDI01336.1]; LmYK1_05800 [BDI01340.1]; LmYK1_18540 (TreA) [BDI02614.1]
GH25+CBM50 (2): LmYK1_11610 [BDI01921.1]; LmYK1_09810 [BDI01741.1]
GH32 (2): LmYK1_02340 (Saca_1) [BDI00994.1]; LmYK1_03210 (Saca_2) [BDI01081.1]
GH36 (1): LmYK1_15580 (GalA) [BDI02318.1]
GH65 (1): LmYK1_01880 (MapA) [BDI00948.1]
GH73 (1): LmYK1_06450 (AcmA) [BDI01405.1]
GH73+CBM50+CBM50+CBM50+CBM50+CBM50+CBM50+CBM50 (1): LmYK1_15880 [BDI02348.1]
GH170 (1): LmYK1_19020 (fragment) [BDI02662.1]
GT2 (10): LmYK1_20730 [BDI02833.1]; LmYK1_20700 [BDI02830.1]; LmYK1_20610 [BDI02821.1]; LmYK1_10230 [BDI01783.1]; LmYK1_20470 [BDI02807.1]; LmYK1_20330 [BDI02793.1]; LmYK1_20340 [BDI02794.1]; LmYK1_20580 [BDI02818.1]; LmYK1_20460 [BDI02806.1]; LmYK1_20600 [BDI02820.1]
GT4 (6): LmYK1_20480 [BDI02808.1]; LmYK1_20410 [BDI02801.1]; LmYK1_16680 [BDI02428.1]; LmYK1_20420 [BDI02802.1]; LmYK1_16690 [BDI02429.1]; LmYK1_21420 (TagE) [BDI02902.1]
GT5 (1): LmYK1_16390 (GlgA) [BDI02399.1]
GT8 (1): LmYK1_21410 [BDI02901.1]
GT26 (1): LmYK1_17810 (WecG) [BDI02541.1]
GT28 (1): LmYK1_13880 (MurG) [BDI02148.1]
GT32 (1): LmYK1_10220 [BDI01782.1]
GT35 (1): LmYK1_16380 (GlgP) [BDI02398.1]
GT51 (2): LmYK1_08580 [BDI01618.1]; LmYK1_11320 [BDI01892.1]
GT111 (1): LmYK1_20630 [BDI02823.1]
GT113 (3): LmYK1_10210 [BDI01781.1]; LmYK1_20590 [BDI02819.1]; LmYK1_20880 [BDI02848.1]
GT119 (2): LmYK1_14570 (RodA) [BDI02217.1]; LmYK1_13600 (FtsW) [BDI02120.1]
CE7 (1): LmYK1_20020 (Axe1) [BDI02762.1]
CE9 (1): LmYK1_17850 (NagA) [BDI02545.1]
CBM34+GH13 (2): LmYK1_02460 [BDI01006.1]; LmYK1_02480 [BDI01008.1]
CBM48+GH13 (1): LmYK1_16420 [BDI02402.1]
CBM50 (3): LmYK1_16860 [BDI02446.1]; LmYK1_16970 (Lysm_1) [BDI02457.1]; LmYK1_17290 (Lysm_2) [BDI02489.1]
CBM50+CBM50+CBM50 (1): LmYK1_02490 [BDI01009.1]

This is Ligilactobacillus murinus YK1.